CTP biosynthesis via salvage pathway in Letharia lupina

Class: Pyrimidine metabolism. Proteins placed by automatic annotation (unreviewed entries).

Sub-pathway: CTP from cytidine
Step 1 of 3: uridine/cytidine kinase (EC 2.7.1.48). Genes: HO133_007434 (A0A8H6KYS0)
  uridine + ATP = UMP + ADP + H(+) [RHEA:16825]
  cytidine + ATP = CMP + ADP + H(+) [RHEA:24674]
